Organism: Pandoraea iniqua. Proteins placed by automatic annotation (unreviewed entries).

Sub-pathway: GMP from XMP (L-Gln route)
Step 1 of 1: GMP synthase (glutamine-hydrolyzing) (EC 6.3.5.2). Genes: guaA_2 (PIN31115_05230, A0A5E4ZBZ0)
  XMP + L-glutamine + ATP + H2O = GMP + L-glutamate + AMP + diphosphate + 2 H(+) [RHEA:11680]

Pathway: GMP biosynthesis (purine metabolism) in Pandoraea iniqua.
